Organism: Marchantia polymorpha
Source: MapMan bin assignment (MapMan store resource 538)

Subgroup 1 (1):
mapoly0015s0123

Regulatory kinase (1):
mapoly0088s0047

Kinase co-activator (1):
mapoly0135s0025

Regulatory (GCN20) of kinase (1):
mapoly0102s0020

MapMan bin: Protein biosynthesis > translation initiation > Pre-Initiation Complex (PIC) module > eIF2 Met-tRNA binding factor activity > eIF2 Met-tRNA binding factor complex > eIF2-alpha component activity
Identifier: 17.3.1.2.1.1
Parent bin: Protein biosynthesis > translation initiation > Pre-Initiation Complex (PIC) module > eIF2 Met-tRNA binding factor activity > eIF2 Met-tRNA binding factor complex
Child terms with annotated genes: Protein biosynthesis > translation initiation > Pre-Initiation Complex (PIC) module > eIF2 Met-tRNA binding factor activity > eIF2 Met-tRNA binding factor complex > eIF2-alpha component activity > component eIF2-alpha (1); Protein biosynthesis > translation initiation > Pre-Initiation Complex (PIC) module > eIF2 Met-tRNA binding factor activity > eIF2 Met-tRNA binding factor complex > eIF2-alpha component activity > regulatory kinase (GCN2) (1); Protein biosynthesis > translation initiation > Pre-Initiation Complex (PIC) module > eIF2 Met-tRNA binding factor activity > eIF2 Met-tRNA binding factor complex > eIF2-alpha component activity > kinase co-activator (ILITHYIA/GCN1) (1); Protein biosynthesis > translation initiation > Pre-Initiation Complex (PIC) module > eIF2 Met-tRNA binding factor activity > eIF2 Met-tRNA binding factor complex > eIF2-alpha component activity > regulatory protein (GCN20) of eIF2-alpha kinase activity (1)
